A KEGG organism pathway
Organism: Phocoena phocoena (harbor porpoise) (Eukaryotes > Animals > Mammals > Artiodactyla)
Genes are placed on KEGG's reference pathway by orthology. The organism may not use every step.
Only part of this genome's gene assignments is listed here.

## Interactions and regulation (reference wiring, genes placed by orthology)
* ATP6V1A group (ATP6V1A, ATP6V1B2, ATP6V1B1, ATP6V1C2, ATP6V1C1, ATP6V1D, ATP6V1E1, ATP6V1E2, ATP6V1F, ATP6V1G1, ATP6V1G2, ATP6V1G3, ATP6V0E1, ATP6V0E2, TCIRG1, ATP6V0A4, ATP6V0A2, ATP6V0A1, ATP6V0D2, ATP6V0D1, ATP6V1H, ATP6AP1, ATP6V0C, ATP6V0B) activates H+ by phosphorylation.
* ERO1A activates PDIA4.
* GNAS/136134397 [GNAS] activates ADCY3/ADCY9.
* KCNQ1 activates Potassium cation by phosphorylation.
* KCNQ1 activates PRKACA/PRKACB, SLC12A2 and ADCY3/ADCY9 by phosphorylation via 3',5'-Cyclic AMP.
* PRKACA/PRKACB activates ADCY3/ADCY9 by phosphorylation via 3',5'-Cyclic AMP.
* PRKACA/PRKACB activates CFTR by phosphorylation.
* CFTR activates Cl- by phosphorylation.
* SLC12A2 activates Potassium cation, Sodium cation and Cl- by phosphorylation.
* SLC12A2 activates PRKACA/PRKACB and ADCY3/ADCY9 by phosphorylation via 3',5'-Cyclic AMP.
* PRKCA activates PLCG1/PLCG2 by phosphorylation via Diacylglycerol.
* PRKCA activates ACTB/ACTG1 by phosphorylation.

## Genes
* PLCG1 (136135729): phosphatidylinositol phospholipase C, gamma-1 [K01116; EC 3.1.4.11]
* ATP6V1H (136136802): V-type H+-transporting ATPase subunit H [K02144]
* ATP6V1A (136121901): V-type H+-transporting ATPase subunit A [K02145; EC 7.1.2.2]
* ATP6V0D2 (136137096): V-type H+-transporting ATPase subunit d [K02146]
* ATP6V0D1 (136140612): V-type H+-transporting ATPase subunit d [K02146]
* ATP6V1B2 (136125192): V-type H+-transporting ATPase subunit B [K02147]
* ATP6V1B1 (136133509): V-type H+-transporting ATPase subunit B [K02147]
* ATP6V1C2 (136133775): V-type H+-transporting ATPase subunit C [K02148]
* ATP6V1C1 (136136838): V-type H+-transporting ATPase subunit C [K02148]
* ATP6V1D (136118021): V-type H+-transporting ATPase subunit D [K02149]
* ATP6V1E1 (136130515): V-type H+-transporting ATPase subunit E [K02150]
* ATP6V1E2 (136133582): V-type H+-transporting ATPase subunit E [K02150]
* ATP6V1F (136128314): V-type H+-transporting ATPase subunit F [K02151]
* ATP6V1G1 (136124656): V-type H+-transporting ATPase subunit G [K02152]
* ATP6V1G2 (136129331): V-type H+-transporting ATPase subunit G [K02152]
* ATP6V1G3 (136137603): V-type H+-transporting ATPase subunit G [K02152]
* ATP6V0E1 (136120713): V-type H+-transporting ATPase subunit e [K02153]
* ATP6V0E2 (136128280): V-type H+-transporting ATPase subunit e [K02153]
* TCIRG1 (136127152): V-type H+-transporting ATPase subunit a [K02154]
* ATP6V0A4 (136128103): V-type H+-transporting ATPase subunit a [K02154]
* ATP6V0A2 (136132435): V-type H+-transporting ATPase subunit a [K02154]
* ATP6V0A1 (136138005): V-type H+-transporting ATPase subunit a [K02154]
* ATP6V0C (136135197): V-type H+-transporting ATPase 16kDa proteolipid subunit [K02155]
* PRKCA (136138678): classical protein kinase C alpha type [K02677; EC 2.7.11.13]
* ATP6V0B (136129703): V-type H+-transporting ATPase 21kDa proteolipid subunit [K03661]
* ATP6AP1 (136142463): V-type H+-transporting ATPase S1 subunit [K03662]
* PRKACA (136120671): protein kinase A [K04345; EC 2.7.11.11]
* PRKACB (136126694): protein kinase A [K04345; EC 2.7.11.11]
* GNAS (136134396): guanine nucleotide-binding protein G(s) subunit alpha [K04632]
* 136134397: guanine nucleotide-binding protein G(s) subunit alpha [K04632]
* KCNQ1 (136126521): potassium voltage-gated channel KQT-like subfamily member 1 [K04926]
* CFTR (136128221): cystic fibrosis transmembrane conductance regulator [K05031; EC 5.6.1.6]
* ACTB (136134336): actin beta/gamma 1 [K05692]
* ACTG1 (136138031): actin beta/gamma 1 [K05692]
* PLCG2 (136140438): phosphatidylinositol phospholipase C, gamma-2 [K05859; EC 3.1.4.11]
* TJP2 (136124084): tight junction protein 2 [K06098]
* SEC61G (136128340): protein transport protein SEC61 subunit gamma and related proteins [K07342]
* ARF1 (136119859): ADP-ribosylation factor 1/2 [K07937]
* 136137988: ADP-ribosylation factor 1/2 [K07937]
* ADCY3 (136133971): adenylate cyclase 3 [K08043; EC 4.6.1.1]
* ADCY9 (136134798): adenylate cyclase 9 [K08049; EC 4.6.1.1]
* SEC61B (136124653): protein transport protein SEC61 subunit beta [K09481]
* PDIA4 (136128111): protein disulfide-isomerase A4 [K09582; EC 5.3.4.1]
* KDELR3 (136130891): ER lumen protein retaining receptor [K10949]
* KDELR2 (136134736): ER lumen protein retaining receptor [K10949]
* KDELR1 (136140591): ER lumen protein retaining receptor [K10949]
* ERO1A (136117995): ERO1-like protein alpha [K10950; EC 1.8.4.-]
* SLC12A2 (136121391): solute carrier family 12 (sodium/potassium/chloride transporter), member 2 [K10951]
* 136128319: protein transport protein SEC61 subunit alpha [K10956]
* SEC61A1 (136130036): protein transport protein SEC61 subunit alpha [K10956]
* SEC61A2 (136142521): protein transport protein SEC61 subunit alpha [K10956]

The pathway described above: Vibrio cholerae infection - Phocoena phocoena (harbor porpoise)
KEGG pathway pphc05110
Class: Human Diseases > Infectious disease: bacterial
